Nucleotide interconversion in Lactobacillus mindensis DSM 14500
Subsystem of AGORA2 Lactobacillus mindensis DSM 14500, a genome-scale metabolic model of Lactobacillus mindensis DSM 14500, version 2.01. It holds 45 reactions and 21 genes.
Reactions are grouped by the subsystem they have in other AGORA2 strains.

1. 2,3-Cyclic UMP 3-nucleotidohydrolase (23PDE2), EC 3.1.4.16
   2,3-cyclic UMP(1-) + Water -> 3-UMP(2-) + proton  (cytoplasm)
   Genes: FD29_RS02385

2. 2,3-Cyclic CMP 3-nucleotidohydrolase (23PDE4), EC 3.1.4.16
   2,3-Cyclic CMP + Water -> 3-cmp + proton  (cytoplasm)
   Genes: FD29_RS02385

3. 2,3-Cyclic AMP 3-nucleotidohydrolase (23PDE7), EC 3.1.4.16
   2,3-Cyclic AMP + Water -> 3-AMP(2-) + proton  (cytoplasm)
   Genes: FD29_RS02385

4. 2,3-Cyclic GMP 3-nucleotidohydrolase (23PDE9), EC 3.1.4.16
   2,3-Cyclic GMP + Water -> 3-GMP + proton  (cytoplasm)
   Genes: FD29_RS02385

5. Adenylate Kinase (ADK1), EC 2.7.4.3
   AMP + ATP <-> 2 ADP  (cytoplasm)
   Genes: FD29_RS06690

6. ADPribose Diphosphatase (ADPRDP), EC 3.6.1.13
   ADPribose + Water -> AMP + 2 proton + alpha-D-Ribose 5-phosphate  (cytoplasm)
   Genes: FD29_RS02120

7. 3, 5-Bisphosphate Nucleotidase (BPNT), EC 3.1.3.7, 3.1.3.97
   Water + adenosine 3,5-bismonophosphate(4-) -> AMP + hydrogenphosphate  (cytoplasm)

8. ITPcytidine 5-phosphotransferase (CYTDK3), EC 2.7.4.14
   Cytidine + ITP(3-) -> CMP + proton + IDP(3-)  (cytoplasm)
   Genes: FD29_RS01100

9. Cytidylate Kinase (CMP) (CYTK1), EC 2.7.4.14, 2.7.4.25
   ATP + CMP <-> ADP + CDP  (cytoplasm)
   Genes: FD29_RS01100

10. Nucleoside-Diphosphate Kinase (ATP:CDP) (NDPK3), EC 2.7.4.6
   ATP + CDP <-> ADP + CTP  (cytoplasm)

11. Ribonucleoside-Diphosphate Reductase (CDP) (RNDR3), EC 1.17.4.1
   CDP + Reduced thioredoxin -> dCDP + Water + Oxidized thioredoxin  (cytoplasm)
   Genes: FD29_RS07150 and FD29_RS07145 and FD29_RS07155

12. Cytidylate Kinase (dCMP) (CYTK2), EC 2.7.4.13, 2.7.4.14, 2.7.4.25
   ATP + dCMP <-> ADP + dCDP  (cytoplasm)
   Genes: FD29_RS01100

13. Nucleoside-Diphosphate Kinase (ATP:dCDP) (NDPK7), EC 2.7.4.6
   ATP + dCDP <-> ADP + dCTP  (cytoplasm)

14. Deoxyuridine Kinase (ATP:Deoxyuridine) (DURIK1), EC 2.7.1.145, 2.7.1.21
   ATP + Deoxyuridine -> ADP + dUMP + proton  (cytoplasm)
   Genes: FD29_RS04450

15. Thymidylate Synthase (TMDS), EC 2.1.1.45
   dUMP + 5,10-Methylenetetrahydrofolate -> 7,8-Dihydrofolate + dTMP  (cytoplasm)
   Genes: FD29_RS01060

16. DTMP Kinase (DTMPK), EC 2.7.4.12, 2.7.4.13, 2.7.4.9
   ATP + dTMP -> ADP + dTDP  (cytoplasm)
   Genes: FD29_RS09995

17. Nucleoside-Diphosphate Kinase (ATP:dTDP) (NDPK4), EC 2.7.4.6
   ATP + dTDP <-> ADP + dTTP  (cytoplasm)

18. Guanylate Kinase (GMP:ATP) (GK1), EC 2.7.4.8
   ATP + GMP <-> ADP + GDP  (cytoplasm)
   Genes: FD29_RS07120 or FD29_RS02920

19. guanylate kinase (GMPdATP) (GK2), EC 2.7.4.8
   dATP + GMP <-> dADP + GDP  (cytoplasm)
   Genes: FD29_RS02920 or FD29_RS07120

20. ATP:AMP Phosphotransferase Ec:2.7.4.11 (r0345)
   ATP + dAMP(2-) <-> ADP + dADP  (cytoplasm)
   Genes: FD29_RS06690

21. GMP Reductase (GMPR), EC 1.7.1.7
   GMP + 2 proton + Nicotinamide adenine dinucleotide phosphate - reduced -> IMP + Nicotinamide adenine dinucleotide phosphate + Ammonium  (cytoplasm)
   Genes: FD29_RS00490

22. Adenylosuccinate Synthase (ADSS), EC 6.3.4.4
   L-aspartate + GTP + IMP -> N6-(1,2-Dicarboxyethyl)-AMP + GDP + 2 proton + hydrogenphosphate  (cytoplasm)
   Genes: FD29_RS01595

23. IMP Dehydrogenase (IMPD), EC 1.1.1.205
   Water + IMP + Nicotinamide adenine dinucleotide -> proton + Nicotinamide adenine dinucleotide - reduced + Xanthosine 5-phosphate  (cytoplasm)
   Genes: FD29_RS04855

24. 5-Nucleotidase (XMP) (NTD10), EC 3.1.3.5
   Water + Xanthosine 5-phosphate -> hydrogenphosphate + xanthosine  (cytoplasm)
   Genes: FD29_RS07005

25. Xanthosine hydrolase (XTSNH), EC 3.2.2.8
   Water + xanthosine -> D-ribose + Xanthine  (cytoplasm)
   Genes: FD29_RS03460 or FD29_RS01420

26. Inosine hydrolase (INSH), EC 3.2.2.8
   Water + Inosine -> Hypoxanthine + D-ribose  (cytoplasm)
   Genes: FD29_RS03460 or FD29_RS01420

27. Nucleoside-Diphosphate Kinase (ATP:GDP) (NDPK1), EC 2.7.4.6
   ATP + GDP <-> ADP + GTP  (cytoplasm)

28. Nucleoside-Diphosphate Kinase (ATP:UDP) (NDPK2), EC 2.7.4.6
   ATP + UDP <-> ADP + UTP  (cytoplasm)

29. CTP Synthase (NH3) (CTPS1), EC 6.3.4.2
   ATP + Ammonium + UTP -> ADP + CTP + 2 proton + hydrogenphosphate  (cytoplasm)
   Genes: FD29_RS08175

30. 5-Nucleotidase (AMP) (NTD7), EC 3.1.3.5
   AMP + Water -> Adenosine + hydrogenphosphate  (cytoplasm)
   Genes: FD29_RS07005

31. 5-Nucleotidase (GMP) (NTD9), EC 3.1.3.5
   GMP + Water -> Guanosine + hydrogenphosphate  (cytoplasm)
   Genes: FD29_RS07005

32. Guanosine ribohydrolase (GNNUC), EC 3.2.2.1
   Guanosine + Water -> Guanine + D-ribose  (cytoplasm)
   Genes: FD29_RS03460 or FD29_RS01420

33. Ribonucleoside-Diphosphate Reductase (ADP) (RNDR1), EC 1.17.4.1
   ADP + Reduced thioredoxin -> dADP + Water + Oxidized thioredoxin  (cytoplasm)
   Genes: FD29_RS07155 and FD29_RS07145 and FD29_RS07150

34. Ribonucleoside-Diphosphate Reductase (GDP) (RNDR2), EC 1.17.4.1
   GDP + Reduced thioredoxin -> dGDP + Water + Oxidized thioredoxin  (cytoplasm)
   Genes: FD29_RS07150 and FD29_RS07145 and FD29_RS07155

35. Deoxyguanylate Kinase (dGMP:ATP) (DGK1), EC 2.7.4.12, 2.7.4.13, 2.7.4.8
   ATP + dGMP <-> ADP + dGDP  (cytoplasm)
   Genes: FD29_RS02920 or FD29_RS07120

36. Nucleoside-Diphosphate Kinase (ATP:dGDP) (NDPK5), EC 2.7.4.6
   ATP + dGDP <-> ADP + dGTP  (cytoplasm)

37. Nucleoside triphosphate tripolyhydrolase (NTPTP1), EC 3.1.5.1
   dGTP + Water -> Deoxyguanosine + triphosphate(5-)  (cytoplasm)
   Genes: FD29_RS08195

38. ATP:Deoxyguanosine 5-Phosphotransferase (r0456), EC 2.7.1.113
   ATP + Deoxyguanosine -> ADP + dGMP + proton  (cytoplasm)
   Genes: FD29_RS08825 and FD29_RS08825

39. 5-Nucleotidase (dGMP) (NTD8), EC 3.1.3.5, 3.1.3.89
   dGMP + Water -> Deoxyguanosine + hydrogenphosphate  (cytoplasm)
   Genes: FD29_RS07005

40. adenylate kinase (Inorganic triphosphate) (ADK2), EC 2.7.4.3
   AMP + triphosphate(5-) <-> ADP + Diphosphate  (cytoplasm)
   Genes: FD29_RS06690

41. Ribonucleoside-Diphosphate Reductase (UDP) (RNDR4), EC 1.17.4.1
   Reduced thioredoxin + UDP -> dUDP + Water + Oxidized thioredoxin  (cytoplasm)
   Genes: FD29_RS07150 and FD29_RS07155 and FD29_RS07145

42. Thymidine Kinase (ATP:Thymidine) (TMDK1), EC 2.7.1.145, 2.7.1.21
   ATP + Thymidine -> ADP + dTMP + proton  (cytoplasm)
   Genes: FD29_RS04450

43. uridylate kinase (UMP) (URIDK1), EC 2.7.4.22
   ATP + UMP -> ADP + UDP  (cytoplasm)

44. Deoxyadenosine Kinase (DADNK), EC 2.7.1.145, 2.7.1.74, 2.7.1.76
   ATP + 2-deoxyadenosine -> ADP + dAMP(2-) + proton  (cytoplasm)
   Genes: FD29_RS08825 and FD29_RS08825

45. 5-Nucleotidase (dAMP) (NTD6), EC 3.1.3.5, 3.1.3.89
   dAMP(2-) + Water -> 2-deoxyadenosine + hydrogenphosphate  (cytoplasm)
   Genes: FD29_RS07005

Genes: FD29_RS02385, FD29_RS06690, FD29_RS02120, FD29_RS01595, FD29_RS08175, FD29_RS01100, FD29_RS08825, FD29_RS02920, FD29_RS07120, FD29_RS09995, FD29_RS04450, FD29_RS00490, FD29_RS03460, FD29_RS01420, FD29_RS04855, FD29_RS07005, FD29_RS08195, FD29_RS07155, FD29_RS07145, FD29_RS07150, FD29_RS01060